One subsystem of EMBL GEMs Polaribacter reichenbachii 6Alg 8T, a genome-scale metabolic model of Polaribacter reichenbachii 6Alg 8T: 80 reactions and 67 genes.
The model file names no subsystems; reactions are grouped by the subsystem or pathway that their identifiers have in BiGG, VMH, KEGG or MetaCyc, so a group may be only a fragment of its pathway.

1. 5-dehydro-D-gluconate reductase, EC 1.1.1.69
   5-Dehydro-D-gluconate + H+ + Nicotinamide adenine dinucleotide phosphate - reduced <=> D-Gluconate + Nicotinamide adenine dinucleotide phosphate  (cytosol)
   Genes: WP_068360905.1 or WP_068362105.1

2. Arabinose-5-phosphate isomerase, EC 5.3.1.13
   D-Ribulose 5-phosphate <=> D-Arabinose 5-phosphate  (cytosol)
   Genes: WP_068360317.1

3. N-acetylmuramate 6-phosphate hydrolase, EC 4.2.1.126
   N-acetylmuramate 6-phosphate + H2O => N-Acetyl-D-glucosamine 6-phosphate + D-Lactate  (cytosol)
   Genes: WP_068365091.1

4. N-acetylglucosamine-6-phosphate deacetylase, EC 3.5.1.25
   N-Acetyl-D-glucosamine 6-phosphate + H2O => Acetate + D-Glucosamine 6-phosphate  (cytosol)
   Genes: WP_068360243.1

5. Alcohol dehydrogenase (methanol), EC 1.1.1.244
   Methanol + Nicotinamide adenine dinucleotide <=> Formaldehyde + H+ + Nicotinamide adenine dinucleotide - reduced  (cytosol)

6. Alcohol dehydrogenase (glycerol), EC 1.1.1.72
   D-Glyceraldehyde + H+ + Nicotinamide adenine dinucleotide - reduced <=> Glycerol + Nicotinamide adenine dinucleotide  (cytosol)
   Genes: WP_068361753.1

7. Glycerol kinase, EC 2.7.1.30
   ATP + Glycerol => ADP + Glycerol 3-phosphate + H+  (cytosol)
   Genes: WP_068361311.1 or WP_068365315.1

8. Glycerol-3-phosphate dehydrogenase (NADP), EC 1.1.1.94
   Glycerol 3-phosphate + Nicotinamide adenine dinucleotide phosphate <=> Dihydroxyacetone phosphate + H+ + Nicotinamide adenine dinucleotide phosphate - reduced  (cytosol)
   Genes: WP_068361341.1

9. Alkaline phosphatase, EC 3.1.3.2
   Dihydroxyacetone phosphate + H2O => Dihydroxyacetone + Phosphate  (cytosol)
   Genes: WP_068358913.1 or WP_083139643.1

10. Tagatose-bisphosphate aldolase, EC 4.1.2.40
   D-Tagatose 1,6-biphosphate <=> Dihydroxyacetone phosphate + Glyceraldehyde 3-phosphate  (cytosol)

11. Glycerol-3-phosphatase, EC 3.1.3.21
   Glycerol 3-phosphate + H2O => Glycerol + Phosphate  (cytosol)
   Genes: WP_076686322.1

12. Altronate hydrolase, EC 4.2.1.7
   D-Altronate => 2-Dehydro-3-deoxy-D-gluconate + H2O  (cytosol)
   Genes: WP_068362229.1

13. 2-dehydro-3-deoxygluconokinase, EC 2.7.1.45
   2-Dehydro-3-deoxy-D-gluconate + ATP => 2-Dehydro-3-deoxy-D-gluconate 6-phosphate + ADP + H+  (cytosol)
   Genes: WP_068361715.1

14. L-fucose isomerase, EC 5.3.1.3
   D Arabinose <=> D-Ribulose  (cytosol)
   Genes: WP_068361468.1

15. L-arabinose isomerase, EC 5.3.1.4
   L-Arabinose <=> L-Ribulose  (cytosol)
   Genes: WP_068357311.1

16. L-ribulokinase (L-ribulose), EC 2.7.1.16
   ATP + L-Ribulose => ADP + H+ + L-Ribulose 5-phosphate  (cytosol)
   Genes: WP_068357316.1

17. L-ribulose-phosphate 4-epimerase, EC 5.1.3.4
   L-Ribulose 5-phosphate <=> D-Xylulose 5-phosphate  (cytosol)
   Genes: WP_068357314.1

18. D(-)-tartrate dehydratase, EC 4.2.1.81
   D-tartrate => H2O + Oxaloacetate  (cytosol)
   Genes: WP_068364562.1

19. D-galactose 1-phosphatase, EC 3.1.3.94
   Alpha-D-Galactose 1-phosphate + H2O => D-Galactose + Phosphate  (periplasm)
   Genes: WP_068355466.1

20. Galactarate dehydratase, EC 4.2.1.42
   D-Galactarate => 5-Dehydro-4-deoxy-D-glucarate + H2O  (cytosol)
   Genes: WP_068361866.1

21. 5-dehydro-4-deoxyglucarate aldolase, EC 4.1.2.20
   5-Dehydro-4-deoxy-D-glucarate => 2-Hydroxy-3-oxopropanoate + Pyruvate  (cytosol)

22. Hydroxypyruvate isomerase, EC 5.3.1.22
   Hydroxypyruvate <=> 2-Hydroxy-3-oxopropanoate  (cytosol)

23. A-galactosidase (melibiose), EC 3.2.1.22
   H2O + Melibiose => D-Galactose + D-Glucose  (cytosol)
   Genes: WP_068355472.1

24. Galactokinase, EC 2.7.1.6
   ATP + D-Galactose <=> ADP + Alpha-D-Galactose 1-phosphate + H+  (cytosol)
   Genes: WP_068355800.1

25. UDPglucose--hexose-1-phosphate uridylyltransferase, EC 2.7.7.12
   Alpha-D-Galactose 1-phosphate + UDPglucose <=> D-Glucose 1-phosphate + UDPgalactose  (cytosol)
   Genes: WP_068355797.1

26. Phosphoglucomutase, EC 5.4.2.5
   D-Glucose 1-phosphate <=> D-Glucose 6-phosphate  (cytosol)
   Genes: WP_068356526.1 or WP_068357964.1

27. UDPglucose 4-epimerase, EC 5.1.3.2
   UDPglucose <=> UDPgalactose  (cytosol)
   Genes: WP_068358443.1 or WP_068361576.1 or WP_068363744.1

28. Xylose isomerase, EC 5.3.1.5
   D-Glucose <=> D-Fructose  (cytosol)
   Genes: WP_068361858.1 or WP_068365391.1

29. Hexokinase (D-fructose:ATP), EC 2.7.1.4
   ATP + D-Fructose => ADP + D-Fructose 6-phosphate + H+  (cytosol)
   Genes: WP_068356024.1 or WP_083139521.1

30. D-fructose 6-phosphate phosphatase
   D-Fructose 6-phosphate + H2O => D-Fructose + Phosphate  (cytosol)
   Genes: WP_076686322.1

31. Mannose-6-phosphate isomerase, EC 5.3.1.8
   D-Mannose 6-phosphate <=> D-Fructose 6-phosphate  (cytosol)
   Genes: WP_068360796.1

32. Galactitol-1-phosphate dehydrogenase, EC 1.1.1.251, 1.1.1.
   Galactitol 1-phosphate + Nicotinamide adenine dinucleotide <=> H+ + Nicotinamide adenine dinucleotide - reduced + D-Tagatose 6-phosphate  (cytosol)
   Genes: WP_068361948.1

33. Phosphofructokinase, EC 2.7.1.56
   ATP + D-Tagatose 6-phosphate => ADP + H+ + D-Tagatose 1,6-biphosphate  (cytosol)
   Genes: WP_068359124.1

34. Glucuronate isomerase (D-glucuronate), EC 5.3.1.12
   D-Glucuronate <=> D-Fructuronate  (cytosol)
   Genes: WP_068357287.1

35. Mannonate oxidoreductase, EC 1.1.1.57
   D-Mannonate + Nicotinamide adenine dinucleotide <=> D-Fructuronate + H+ + Nicotinamide adenine dinucleotide - reduced  (cytosol)
   Genes: WP_068358924.1

36. Glucuronate isomerase (D-galacturonate), EC 5.3.1.12
   D-Galacturonate <=> D-Tagaturonate  (cytosol)
   Genes: WP_068357287.1

37. Tagaturonate reductase, EC 1.1.1.58
   D-Altronate + Nicotinamide adenine dinucleotide <=> H+ + Nicotinamide adenine dinucleotide - reduced + D-Tagaturonate  (cytosol)
   Genes: WP_068361868.1

38. Hydroxypyruvate reductase (NADH), EC 1.1.1.81
   H+ + Hydroxypyruvate + Nicotinamide adenine dinucleotide - reduced => (R)-Glycerate + Nicotinamide adenine dinucleotide  (cytosol)
   Genes: WP_068359730.1 or WP_068361443.1

39. Hydroxypyruvate reductase (NADPH), EC 1.1.1.81
   H+ + Hydroxypyruvate + Nicotinamide adenine dinucleotide phosphate - reduced => (R)-Glycerate + Nicotinamide adenine dinucleotide phosphate  (cytosol)
   Genes: WP_068359730.1

40. Ketoinositol reductase
   Myo-Inositol + Nicotinamide adenine dinucleotide phosphate <=> H+ + Nicotinamide adenine dinucleotide phosphate - reduced + 2-Inosose  (cytosol)
   Genes: WP_068359258.1

41. B-galactosidase, EC 3.2.1.23
   H2O + Lactose => D-Galactose + D-Glucose  (cytosol)
   Genes: WP_068357348.1 or WP_068358560.1 or WP_068358579.1

42. B-galactosidase, EC 3.2.1.23
   H2O + Lactose => D-Galactose + D-Glucose  (periplasm)
   Genes: WP_068358579.1 or WP_068358607.1

43. Lactaldehyde dehydrogenase, EC 1.2.1.22
   H2O + L-Lactaldehyde + Nicotinamide adenine dinucleotide => 2 H+ + L-Lactate + Nicotinamide adenine dinucleotide - reduced  (cytosol)
   Genes: WP_068361753.1 or WP_068361954.1

44. Lacaldehyde reductase (S-propane-1,2-diol forming), EC 1.1.1.77
   H+ + L-Lactaldehyde + Nicotinamide adenine dinucleotide - reduced <=> (S)-Propane-1,2-diol + Nicotinamide adenine dinucleotide  (cytosol)

45. 2-methylcitrate dehydratase, EC 4.2.1.79
   2-Methylcitrate => Cis-2-Methylaconitate + H2O  (cytosol)

46. 2-methylisocitrate dehydratase, EC 4.2.1.99
   Cis-2-Methylaconitate + H2O <=> Methylisocitrate  (cytosol)
   Genes: WP_068360099.1

47. Maltodextrin glucosidase (maltoheptaose), EC 3.2.1.20
   H2O + Maltoheptaose => D-Glucose + Maltohexaose  (cytosol)
   Genes: WP_068355472.1

48. Maltodextrin glucosidase (maltohexaose), EC 3.2.1.20
   H2O + Maltohexaose => D-Glucose + Maltopentaose  (cytosol)
   Genes: WP_068355472.1

49. Maltodextrin glucosidase (maltopentaose), EC 3.2.1.74
   H2O + Maltopentaose => D-Glucose + Maltotetraose  (cytosol)
   Genes: WP_068355472.1

50. Maltodextrin glucosidase (maltotetraose)
   H2O + Maltotetraose => D-Glucose + Maltotriose  (cytosol)
   Genes: WP_068355472.1

51. Maltodextrin glucosidase (maltotriose), EC 3.2.1.20
   H2O + Maltotriose => D-Glucose + Maltose  (cytosol)
   Genes: WP_068355472.1

52. Methylmalonyl-CoA mutase
   Succinyl-CoA => (S)-Methylmalonyl-CoA  (cytosol)
   Genes: WP_068359533.1

53. Methylmalonyl-CoA decarboxylase, EC 4.1.1.9
   H+ + (S)-Methylmalonyl-CoA => CO2 + Propanoyl-CoA  (cytosol)

54. Pyruvate synthase
   2-Oxobutanoate + Coenzyme A + Ferredoxin (oxidized form 4:2) <=> CO2 + H+ + Propanoyl-CoA + Ferredoxin (reduced form 4:2)  (cytosol)

55. 4-methyl-2-oxopentaoate dehydrogenase (ferredoxin)
   4-Methyl-2-oxopentanoate + Coenzyme A + Ferredoxin (oxidized form 4:2) <=> CO2 + H+ + Isovaleryl-CoA + Ferredoxin (reduced form 4:2)  (cytosol)

56. 3-oxoacid CoA-transferase (Succinyl-CoA: 3-methylbutanoate)
   Succinyl-CoA + 3-Methylbutanoic acid <=> Succinate + Isovaleryl-CoA  (cytosol)

57. Phosphate acetyltransferase, EC 2.3.1.8
   Phosphate + Propanoyl-CoA => Coenzyme A + Propanoyl phosphate  (cytosol)
   Genes: WP_068358234.1

58. Propionate kinase, EC 2.7.2.15
   ADP + Propanoyl phosphate <=> ATP + Propionate (n-C3:0)  (cytosol)
   Genes: WP_068358230.1

59. Acetate-CoA ligase (ADP-forming), EC 6.2.1.13
   ATP + Coenzyme A + Propionate (n-C3:0) => ADP + Phosphate + Propanoyl-CoA  (cytosol)
   Genes: WP_068362118.1

60. Methylmalonyl-CoA epimerase, EC 5.1.99.1
   (R)-Methylmalonyl-CoA <=> (S)-Methylmalonyl-CoA  (cytosol)
   Genes: WP_068356798.1

61. Methylmalonyl-CoA mutase, EC 5.4.99.2
   Succinyl-CoA => (R)-Methylmalonyl-CoA  (cytosol)
   Genes: WP_068359533.1

62. D-mannonate hydrolyase, EC 4.2.1.8
   D-Mannonate => 2-Dehydro-3-deoxy-D-gluconate + H2O  (cytosol)
   Genes: WP_068362102.1

63. 2-Oxobutanoate formate lyase, EC 2.3.1.54
   2-Oxobutanoate + Coenzyme A => Formate + Propanoyl-CoA  (cytosol)
   Genes: WP_068362320.1 or (WP_068362320.1 and WP_083139800.1)

64. 2-oxopent-4-enoate hydratase, EC 4.2.1.80
   H2O + 2-Oxopent-4-enoate => 4-Hydroxy-2-oxopentanoate  (cytosol)

65. 4-hydroxy-2-oxopentanoate aldolase, EC 4.1.3.39
   4-Hydroxy-2-oxopentanoate => Acetaldehyde + Pyruvate  (cytosol)

66. Aldehyde dehydrogenase (acetaldehyde, NAD), EC 1.2.1.5
   Acetaldehyde + H2O + Nicotinamide adenine dinucleotide => Acetate + 2 H+ + Nicotinamide adenine dinucleotide - reduced  (cytosol)
   Genes: WP_068356809.1 or WP_068361180.1 or WP_068363950.1

67. Phosphoglycolate phosphatase, EC 3.1.3.18
   2-Phosphoglycolate + H2O => Glycolate + Phosphate  (cytosol)
   Genes: WP_068356452.1

68. Phosphomannomutase, EC 5.4.2.8
   D-Mannose 1-phosphate <=> D-Mannose 6-phosphate  (cytosol)
   Genes: WP_068363979.1 or WP_068364942.1

69. Mannose 6-phosphate phosphatase
   H2O + D-Mannose 6-phosphate => D-Mannose + Phosphate  (cytosol)
   Genes: WP_076686322.1

70. Hexokinase (D-mannose:ATP), EC 2.7.1.7
   ATP + D-Mannose => ADP + H+ + D-Mannose 6-phosphate  (cytosol)

71. Phosphopentomutase 2 (deoxyribose), EC 5.4.2.7
   2-Deoxy-D-ribose 1-phosphate <=> 2-Deoxy-D-ribose 5-phosphate  (cytosol)

72. Deoxyribose-phosphate aldolase, EC 4.1.2.4
   2-Deoxy-D-ribose 5-phosphate => Acetaldehyde + Glyceraldehyde 3-phosphate  (cytosol)
   Genes: WP_068359063.1

73. Sucrose hydrolyzing enzyme, EC 3.2.1.48
   H2O + Sucrose => D-Fructose + D-Glucose  (cytosol)

74. Trehalose-6-phosphate hydrolase, EC 3.2.1.93
   H2O + Alpha,alpha'-Trehalose 6-phosphate => D-Glucose 6-phosphate + D-Glucose  (cytosol)
   Genes: WP_068364163.1

75. Xylose isomerase, EC 5.3.1.5
   D-Xylose <=> D-Xylulose  (cytosol)
   Genes: WP_068361858.1 or WP_068365391.1

76. Xylulokinase, EC 2.7.1.17
   ATP + D-Xylulose => ADP + H+ + D-Xylulose 5-phosphate  (cytosol)
   Genes: WP_068356925.1 or WP_068357316.1 or WP_068361857.1 or WP_068365388.1

77. L-xylulokinase, EC 2.7.1.53
   ATP + L-Xylulose => ADP + H+ + L-Xylulose 5-phosphate  (cytosol)
   Genes: WP_068357316.1

78. L-xylulose 5-phosphate 3-epimerase, EC 5.1.3.22
   L-Xylulose 5-phosphate => L-Ribulose 5-phosphate  (cytosol)
   Genes: WP_068357314.1

79. Ribose 5-phosphate phosphatase
   H2O + Alpha-D-Ribose 5-phosphate => Phosphate + D-Ribose  (cytosol)
   Genes: WP_076686322.1

80. Ribokinase, EC 2.7.1.15
   ATP + D-Ribose => ADP + H+ + Alpha-D-Ribose 5-phosphate  (cytosol)

Subsystem: Alternate Carbon Metabolism